Purine salvage in Candidatus Nealsonbacteria bacterium DGGOD1a

Genome GCA_022530585.1 (Other_Bacteria); 1 of 5 orthologous groups present.

- Hpt1, Hypoxanthine phosphoribosyltransferase (COG2236; EC  2.4.2.8;EC 2.4.2.22): L7H18_04840 (UMX47738.1, 143 aa)
Not found in this genome: DeoD (COG0813), XapA (COG0005), Apt (COG0503), HptA (COG0634)
